UDP-alpha-D-xylose biosynthesis in Urocitellus parryii

Class: Nucleotide-sugar biosynthesis. Proteins placed by automatic annotation (unreviewed entries).

Sub-pathway: UDP-alpha-D-xylose from UDP-alpha-D-glucuronate
Step 1 of 1: UDP-glucuronate decarboxylase (EC 4.1.1.35). Genes: UXS1 (A0A8D2KKZ2)
  UDP-alpha-D-glucuronate + H(+) = UDP-alpha-D-xylose + CO2 [RHEA:23916]
